Pathway: Propanoate metabolism - Blochmannia endosymbiont of Colobopsis nipponica
KEGG pathway bec00640
Organism: Blochmannia endosymbiont of Colobopsis nipponica (Prokaryotes > Bacteria > Enterobacteria > Blochmanniella)
Projected from a reference pathway through KEGG orthologs, so not all of it need apply to this organism.
Class: Metabolism > Carbohydrate metabolism

Reactions
Enzyme N6-(dihydrolipoyl)lysine => Enzyme N6-(lipoyl)lysine. Enzyme N6-(dihydrolipoyl)lysine + NAD+ <=> Enzyme N6-(lipoyl)lysine + NADH + H+ (R07618, EC 1.8.1.4). Catalysed by dihydrolipoyl dehydrogenase: lpdA (GN160_01450).
Acetyl-CoA => Malonyl-CoA. ATP + Acetyl-CoA + HCO3- <=> ADP + Orthophosphate + Malonyl-CoA (R00742, EC 6.4.1.2). Catalysed by acetyl-CoA carboxylase, biotin carboxylase subunit: accC (GN160_00755); acetyl-CoA carboxylase carboxyl transferase subunit alpha: accA (GN160_00795); acetyl-CoA carboxylase carboxyl transferase subunit beta: accD (GN160_03035); acetyl-CoA carboxylase biotin carboxyl carrier protein: GN160_00760.
Succinate <=> Succinyl-CoA. ATP + Succinate + CoA <=> ADP + Orthophosphate + Succinyl-CoA (R00405, EC 6.2.1.5). Catalysed by succinyl-CoA synthetase alpha subunit: sucD (GN160_00560); succinyl-CoA synthetase beta subunit: sucC (GN160_00565).
